Organism: Thermodesulfovibrio yellowstonii DSM 11347, genome GCF_000020985.1 (Other_Bacteria); 1 of 12 orthologous groups of one pathway present.

- TadD, Flp/Tad pilus assembly pilotin TadD, contains TPR repeats (COG5010): THEYE_RS04215 (WP_012546483.1, 168 aa), THEYE_RS04940 (WP_012546473.1, 197 aa), THEYE_RS07205 (WP_164924857.1, 556 aa)
Not found in this genome: CpaA (COG4960), CpaB (COG3745), CpaC (COG4964), CpaE (COG4963), CpaF (COG4962), Flp (COG3847), RcpB (COG6008), TadB (COG4965), TadC (COG2064), TadE (COG4961), TadF (COG6007)

Pathway or system: Flp/Tad pili.
